GMP biosynthesis via salvage pathway in Companilactobacillus zhachilii

Class: Purine metabolism. Proteins placed by automatic annotation (unreviewed entries).

Sub-pathway: GMP from guanine
Step 1 of 1: hypoxanthine phosphoribosyltransferase (EC 2.4.2.8). Genes: hpt (D1B17_02235, A0A386PS55)
  GMP + diphosphate = guanine + 5-phospho-alpha-D-ribose 1-diphosphate [RHEA:25424]
  IMP + diphosphate = hypoxanthine + 5-phospho-alpha-D-ribose 1-diphosphate [RHEA:17973]
